L-lysine biosynthesis via DAP pathway in Mycolicibacterium hippocampi

Class: Amino-acid biosynthesis. Proteins placed by automatic annotation (unreviewed entries).

Sub-pathway: (S)-tetrahydrodipicolinate from L-aspartate
Step 1 of 4: aspartate kinase (EC 2.7.2.4). Genes: ask (MHIP_03920, A0A7I9ZGD6), HLY00_571 (A0A850PFG0)
  L-aspartate + ATP = 4-phospho-L-aspartate + ADP [RHEA:23776]
Step 2 of 4: aspartate-semialdehyde dehydrogenase (EC 1.2.1.11). Genes: asd (MHIP_03910, A0A7I9ZH28), asd (HLY00_572, A0A850PET1)
  L-aspartate 4-semialdehyde + phosphate + NADP(+) = 4-phospho-L-aspartate + NADPH + H(+) [RHEA:24284]
Step 3 of 4: 4-hydroxy-tetrahydrodipicolinate synthase (EC 4.3.3.7). Genes: dapA (MHIP_31360, A0A7I9ZPF5), dapA (HLY00_3297, A0A850Q1W7)
  L-aspartate 4-semialdehyde + pyruvate = (2S,4S)-4-hydroxy-2,3,4,5-tetrahydrodipicolinate + H2O + H(+) [RHEA:34171]
Step 4 of 4: 4-hydroxy-tetrahydrodipicolinate reductase (EC 1.17.1.8). Genes: dapB_3 (MHIP_31200, A0A7I9ZPF7), dapB (HLY00_3285, A0A850PUL9)
  (S)-2,3,4,5-tetrahydrodipicolinate + NADP(+) + H2O = (2S,4S)-4-hydroxy-2,3,4,5-tetrahydrodipicolinate + NADPH + H(+) [RHEA:35331]
  (S)-2,3,4,5-tetrahydrodipicolinate + NAD(+) + H2O = (2S,4S)-4-hydroxy-2,3,4,5-tetrahydrodipicolinate + NADH + H(+) [RHEA:35323]

Sub-pathway: LL-2,6-diaminopimelate from (S)-tetrahydrodipicolinate (succinylase route)
Step 1 of 3: 2,3,4,5-tetrahydropyridine-2,6-dicarboxylate N-succinyltransferase (EC 2.3.1.117). Genes: dapD (MHIP_51060, A0A7I9ZV17), dapD (HLY00_5734, A0A850PMW7)
  (S)-2,3,4,5-tetrahydrodipicolinate + succinyl-CoA + H2O = (S)-2-succinylamino-6-oxoheptanedioate + CoA [RHEA:17325]

Sub-pathway: DL-2,6-diaminopimelate from LL-2,6-diaminopimelate
Step 1 of 1: diaminopimelate epimerase (EC 5.1.1.7). Genes: dapF (MHIP_31820, A0A7I9ZPC2), dapF (HLY00_2383, A0A850PRG3)
  (2S,6S)-2,6-diaminopimelate = meso-2,6-diaminopimelate [RHEA:15393]

Sub-pathway: L-lysine from DL-2,6-diaminopimelate
Step 1 of 1: diaminopimelate decarboxylase (EC 4.1.1.20). Genes: lysA (MHIP_49650, A0A7I9ZTW2), lysA (HLY00_5611, A0A850PHA5), HLY00_288 (A0A850PME6)
  meso-2,6-diaminopimelate + H(+) = L-lysine + CO2 [RHEA:15101]
